L-homocysteine biosynthesis in Terrimesophilobacter mesophilus

Class: Amino-acid biosynthesis. Proteins placed by automatic annotation (unreviewed entries).

Sub-pathway: L-homocysteine from S-adenosyl-L-homocysteine
Step 1 of 1: adenosylhomocysteinase (EC 3.13.2.1). Genes: ahcY (E3N84_04900, A0A4R8VAS7)
  S-adenosyl-L-homocysteine + H2O = L-homocysteine + adenosine [RHEA:21708]
